A KEGG organism pathway
Organism: Aeromonas rivuli (Prokaryotes > Bacteria > other Gammaproteobacteria > Aeromonas)
Derived from the reference map by orthology, which does not show that the pathway is active here.

## Reaction sequence 1
(1) Phosphoenolpyruvate + CO2 => Oxaloacetate. Orthophosphate + Oxaloacetate <=> H2O + Phosphoenolpyruvate + CO2 (R00345, EC 4.1.1.31). Catalysed by phosphoenolpyruvate carboxylase: ppc (KYK33_17735).
(2) Oxaloacetate => (S)-Malate. (S)-Malate + NAD+ <=> Oxaloacetate + NADH + H+ (R00342, EC 1.1.1.37). Catalysed by malate dehydrogenase: mdh (KYK33_17370).

## Reaction sequence 2 (genes listed for only part of it)
(1) CO2 + D-Ribulose 1,5-bisphosphate => 3-Phospho-D-glycerate. Reaction R00024. No gene is listed for this step.
(2) 3-Phospho-D-glycerate => 3-Phospho-D-glyceroyl phosphate. ATP + 3-Phospho-D-glycerate <=> ADP + 3-Phospho-D-glyceroyl phosphate (R01512, EC 2.7.2.3). Catalysed by phosphoglycerate kinase: KYK33_16810.
(3) 3-Phospho-D-glyceroyl phosphate => D-Glyceraldehyde 3-phosphate. D-Glyceraldehyde 3-phosphate + Orthophosphate + NAD+ <=> 3-Phospho-D-glyceroyl phosphate + NADH + H+ (R01061, EC 1.2.1.12). Catalysed by glyceraldehyde 3-phosphate dehydrogenase (phosphorylating): gap (KYK33_03735), KYK33_05305.
(4) D-Glyceraldehyde 3-phosphate <=> Glycerone phosphate (R01015, EC 5.3.1.1). Catalysed by triosephosphate isomerase (TIM): tpiA (KYK33_05585), tpiA (KYK33_10945).
(5) D-Glyceraldehyde 3-phosphate + Glycerone phosphate => D-Fructose 1,6-bisphosphate. D-Fructose 1,6-bisphosphate <=> Glycerone phosphate + D-Glyceraldehyde 3-phosphate (R01068, EC 4.1.2.13). Catalysed by fructose-bisphosphate aldolase, class II: fbaA (KYK33_16805).
(6) D-Fructose 1,6-bisphosphate => D-Fructose 6-phosphate. D-Fructose 1,6-bisphosphate + H2O <=> D-Fructose 6-phosphate + Orthophosphate (R00762, EC 3.1.3.11). Catalysed by fructose-1,6-bisphosphatase II: glpX (KYK33_01425); fructose-1,6-bisphosphatase I: fbp (KYK33_10425).
(7) D-Fructose 6-phosphate + D-Glyceraldehyde 3-phosphate <=> D-Erythrose 4-phosphate + D-Xylulose 5-phosphate (R01067, EC 2.2.1.1). Catalysed by transketolase: tkt (KYK33_15140).
(8) D-Erythrose 4-phosphate + Glycerone phosphate => Sedoheptulose 1,7-bisphosphate. Sedoheptulose 1,7-bisphosphate <=> Glycerone phosphate + D-Erythrose 4-phosphate (R01829, EC 4.1.2.13). Catalysed by fructose-bisphosphate aldolase, class II: fbaA.
(9) From the product of step 7: D-Erythrose 4-phosphate + D-Fructose 6-phosphate => Sedoheptulose 7-phosphate + D-Glyceraldehyde 3-phosphate. Sedoheptulose 7-phosphate + D-Glyceraldehyde 3-phosphate <=> D-Erythrose 4-phosphate + D-Fructose 6-phosphate (R08575, EC 2.2.1.2). Catalysed by transaldolase: tal (KYK33_15200).
(10) From the product of step 8: Sedoheptulose 1,7-bisphosphate => Sedoheptulose 7-phosphate. Reaction R01845. No gene is listed for this step.
(11) Sedoheptulose 7-phosphate + D-Glyceraldehyde 3-phosphate <=> D-Ribose 5-phosphate + D-Xylulose 5-phosphate (R01641, EC 2.2.1.1). Catalysed by transketolase: tkt.
(12) D-Ribose 5-phosphate <=> D-Ribulose 5-phosphate (R01056, EC 5.3.1.6). Catalysed by ribose 5-phosphate isomerase A: rpiA (KYK33_12355).
(13) From the product of step 11: D-Xylulose 5-phosphate => D-Ribulose 5-phosphate. D-Ribulose 5-phosphate <=> D-Xylulose 5-phosphate (R01529, EC 5.1.3.1). Catalysed by ribulose-phosphate 3-epimerase: rpe (KYK33_15435).
(14) D-Ribulose 5-phosphate => D-Ribulose 1,5-bisphosphate. ATP + D-Ribulose 5-phosphate <=> ADP + D-Ribulose 1,5-bisphosphate (R01523, EC 2.7.1.19). Catalysed by phosphoribulokinase: KYK33_05210.

## Further reactions
  Oxaloacetate => Phosphoenolpyruvate. ATP + Oxaloacetate <=> ADP + Phosphoenolpyruvate + CO2 (R00341, EC 4.1.1.49). Catalysed by phosphoenolpyruvate carboxykinase (ATP): pckA (KYK33_17905).
  (S)-Malate <=> Pyruvate + CO2. (S)-Malate + NADP+ <=> Pyruvate + CO2 + NADPH + H+ (R00216, EC 1.1.1.40). Catalysed by malate dehydrogenase (oxaloacetate-decarboxylating)(NADP+): KYK33_19175.

Name of this pathway: Carbon fixation in photosynthetic organisms - Aeromonas rivuli
KEGG pathway ariv00710
Class: Metabolism > Energy metabolism

## Modules complete in this genome
  CAM (Crassulacean acid metabolism), dark (M00168)
